Pathway: beta-Alanine metabolism - Lysobacter gummosus
KEGG pathway lgu00410
Organism: Lysobacter gummosus (Prokaryotes > Bacteria > other Gammaproteobacteria > Lysobacter)
Derived from the reference map by orthology, which does not show that the pathway is active here.
Class: Metabolism > Metabolism of other amino acids

Reactions:
Propenoyl-CoA <=> 3-Hydroxypropionyl-CoA. 3-Hydroxypropionyl-CoA <=> Propenoyl-CoA + H2O (R03045, EC 4.2.1.17). Catalysed by 3-hydroxyacyl-CoA dehydrogenase / enoyl-CoA hydratase / 3-hydroxybutyryl-CoA epimerase: LG3211_1745.
3-Oxopropanoate => Acetyl-CoA. 3-Oxopropanoate + CoA + NAD+ <=> Acetyl-CoA + CO2 + NADH + H+ (R00705, EC 1.2.1.18, 1.2.1.27). Catalysed by malonate-semialdehyde dehydrogenase (acetylating) / methylmalonate-semialdehyde dehydrogenase: mmsA (LG3211_2265).
3-Oxopropanoate => Acetyl-CoA. 3-Oxopropanoate + CoA + NADP+ <=> Acetyl-CoA + CO2 + NADPH + H+ (R00706, EC 1.2.1.18). Catalysed by malonate-semialdehyde dehydrogenase (acetylating) / methylmalonate-semialdehyde dehydrogenase: mmsA.
beta-Alanine => Pantothenate. ATP + (R)-Pantoate + beta-Alanine <=> AMP + Diphosphate + Pantothenate (R02473, EC 6.3.2.1). Catalysed by pantoate--beta-alanine ligase: panC (LG3211_3167).
L-Aspartate => beta-Alanine. L-Aspartate <=> beta-Alanine + CO2 (R00489, EC 4.1.1.11). Catalysed by aspartate 1-decarboxylase: panD (LG3211_3166).
